UDP-alpha-D-glucuronate biosynthesis in Thinocorus orbignyianus

Class: Nucleotide-sugar biosynthesis. Proteins placed by automatic annotation (unreviewed entries).

Sub-pathway: UDP-alpha-D-glucuronate from UDP-alpha-D-glucose
Step 1 of 1: UDP-glucose 6-dehydrogenase (EC 1.1.1.22). Genes: Ugdh (THIORB_R07776, A0A7L1XTM8)
  UDP-alpha-D-glucose + 2 NAD(+) + H2O = UDP-alpha-D-glucuronate + 2 NADH + 3 H(+) [RHEA:23596]
